CMP-3-deoxy-D-manno-octulosonate biosynthesis in Elstera litoralis

Class: Nucleotide-sugar biosynthesis. Proteins placed by automatic annotation (unreviewed entries).

Sub-pathway: CMP-3-deoxy-D-manno-octulosonate from 3-deoxy-D-manno-octulosonate and CTP
Step 1 of 1: 3-deoxy-manno-octulosonate cytidylyltransferase (EC 2.7.7.38). Genes: kdsB (VZ95_17040, A0A0F3IPB3)
  3-deoxy-alpha-D-manno-oct-2-ulosonate + CTP = CMP-3-deoxy-beta-D-manno-octulosonate + diphosphate [RHEA:23448]
